# Protein modification > acetylation > N-terminal acetylase (NatE)

Organism: Chenopodium quinoa
Source: MapMan bin assignment (PLAZA 5.0)

Genes assigned to this bin (2):
- AUR62041848
- AUR62032353

Identifier: 18.2.5
Parent bin: Protein modification > acetylation
